Citrate cycle (TCA cycle) in Streptomyces flavogriseus (strain ATCC 33331 / DSM 40990 / IAF-45CD)
Subsystem of Path2Models BMID000000141976, a genome-scale metabolic model of Streptomyces flavogriseus (strain ATCC 33331 / DSM 40990 / IAF-45CD). It holds 26 reactions and 51 genes.
The model assigns no subsystems; reactions are grouped by the KEGG pathway of their KEGG reaction, so a group may be only a fragment of its pathway. Arrows are two-way because the pipeline did not curate directions.

1. oxalosuccinate carboxy-lyase (2-oxoglutarate-forming), EC 1.1.1.41, 1.1.1.42, 4.1.1.-
   H(+) + oxalatosuccinate(3-) <=> CO(2) + 2-oxoglutarate  (intracellular)
   Genes: Sfla_0943

2. 2-oxoglutarate:ferredoxin oxidoreductase (decarboxylating), EC 1.2.7.3
   2 H(+) + CO(2) + 2 reduced ferredoxin + succinyl-CoA(5-) <=> CoA + 2 oxidized ferredoxin + 2-oxoglutarate  (intracellular)
   Genes: Sfla_2592 or Sfla_2593 or Sfla_0398 or Sfla_2013 or Sfla_2339 or Sfla_4645 or Sfla_4646

3. R00621, EC 1.2.4.2
   2 H(+) + 2-oxoglutarate + Thiamine diphosphate <=> CO(2) + 3-Carboxy-1-hydroxypropyl-ThPP  (intracellular)
   Genes: Sfla_2013 or Sfla_0398 or Sfla_2339 or Sfla_2592 or Sfla_2593 or Sfla_4645 or Sfla_4646

4. R03316, EC 1.2.4.2
   [Dihydrolipoyllysine-residue succinyltransferase] S-succinyldihydrolipoyllysine + Thiamine diphosphate <=> 3-Carboxy-1-hydroxypropyl-ThPP + Enzyme N6-(lipoyl)lysine  (intracellular)
   Genes: Sfla_2013 or Sfla_0398 or Sfla_2339 or Sfla_2592 or Sfla_2593 or Sfla_4645 or Sfla_4646

5. R03270, EC 1.2.4.1
   H(+) + [Dihydrolipoyllysine-residue acetyltransferase] S-acetyldihydrolipoyllysine + Thiamine diphosphate <=> 2-Hydroxyethyl-ThPP + Enzyme N6-(lipoyl)lysine  (intracellular)
   Genes: Sfla_3225 or Sfla_3226 or Sfla_3239 or Sfla_3240 or Sfla_4454 or Sfla_4643 or Sfla_0398 or Sfla_2339 or Sfla_3227 or Sfla_3241 or Sfla_4646

6. pyruvate:thiamin diphosphate acetaldehydetransferase (decarboxylating), EC 1.2.4.1, 2.2.1.6, 4.1.1.1
   H(+) + H(+) + pyruvate + Thiamine diphosphate <=> CO(2) + 2-Hydroxyethyl-ThPP  (intracellular)
   Genes: Sfla_3225 or Sfla_3226 or Sfla_3239 or Sfla_3240 or Sfla_4454 or Sfla_4643 or Sfla_0032 or Sfla_1825 or Sfla_1826 or Sfla_4141 or Sfla_0398 or Sfla_2339 or Sfla_3227 or Sfla_3241 or Sfla_4646 or MetaCyc_GI5Y_6742_MONOMER or MetaCyc_GI5Y_3268_MONOMER or MetaCyc_GI5Y_3282_MONOMER

7. GTP:oxaloacetate carboxy-lyase (adding GTP;phosphoenolpyruvate-forming), EC 4.1.1.32
   H(+) + oxaloacetate + GTP <=> CO(2) + GDP(2-) + phosphoenolpyruvate  (intracellular)
   Genes: Sfla_2284 or Sfla_3770 or MetaCyc_GI5Y_2301_MONOMER or MetaCyc_GI5Y_3821_MONOMER

8. ITP:oxaloacetate carboxy-lyase (adding ITP; phosphoenolpyruvate-forming), EC 4.1.1.32, 4.1.1.49
   H(+) + CO(2) + phosphoenolpyruvate + IDP <=> ITP(3-) + oxaloacetate  (intracellular)
   Genes: Sfla_2284 or Sfla_3770

9. Succinate:CoA ligase (IDP-forming), EC 6.2.1.4
   H(+) + phosphate + IDP + succinyl-CoA(5-) <=> CoA + succinate(2-) + ITP(3-)  (intracellular)
   Genes: Sfla_2421 or Sfla_2422

10. Succinate:CoA ligase (ADP-forming), EC 6.2.1.4, 6.2.1.5
   ADP + phosphate + succinyl-CoA(5-) <=> CoA + succinate(2-) + ATP  (intracellular)
   Genes: Sfla_2421 or Sfla_2422

11. Succinate:CoA ligase (GDP-forming), EC 6.2.1.4
   H(+) + CoA + succinate(2-) + GTP <=> GDP(2-) + phosphate + succinyl-CoA(5-)  (intracellular)
   Genes: Sfla_2421 or Sfla_2422

12. succinyl-CoA:enzyme N6-(dihydrolipoyl)lysine S-succinyltransferase, EC 2.3.1.61
   dihydrolipoylprotein + succinyl-CoA(5-) <=> CoA + [Dihydrolipoyllysine-residue succinyltransferase] S-succinyldihydrolipoyllysine  (intracellular)
   Genes: Sfla_4645 or Sfla_0398 or Sfla_2013 or Sfla_2339 or Sfla_2592 or Sfla_2593 or Sfla_4646

13. Succinate:ubiquinone oxidoreductase, EC 1.3.5.1
   succinate(2-) + Ubiquinone <=> Ubiquinol + fumarate(2-)  (intracellular)
   Genes: Sfla_0415 or Sfla_0416 or Sfla_0417 or Sfla_2390 or Sfla_2391 or Sfla_2392 or Sfla_2393

14. (S)-malate hydro-lyase (fumarate-forming), EC 4.2.1.2
   H2O + fumarate(2-) <=> (S)-malate  (intracellular)
   Genes: Sfla_2224 or Sfla_2225 or MetaCyc_GI5Y_2242_MONOMER

15. (S)-malate:NAD+ oxidoreductase, EC 1.1.1.299, 1.1.1.37, 1.1.1.38
   H(+) + NADH(2-) + oxaloacetate <=> NAD(+) + (S)-malate  (intracellular)
   Genes: Sfla_2410

16. enzyme N6-(dihydrolipoyl)lysine:NAD+ oxidoreductase, EC 1.8.1.4
   H(+) + NADH(2-) + Enzyme N6-(lipoyl)lysine <=> dihydrolipoylprotein + NAD(+)  (intracellular)
   Genes: Sfla_0398 or Sfla_2339 or Sfla_4646 or Sfla_2013 or Sfla_2592 or Sfla_2593 or Sfla_4645 or Sfla_3225 or Sfla_3226 or Sfla_3227 or Sfla_3239 or Sfla_3240 or Sfla_3241 or Sfla_4454 or Sfla_4643

17. acetyl-CoA:enzyme N6-(dihydrolipoyl)lysine S-acetyltransferase, EC 2.3.1.12
   dihydrolipoylprotein + acetyl-CoA(4-) <=> CoA + [Dihydrolipoyllysine-residue acetyltransferase] S-acetyldihydrolipoyllysine  (intracellular)
   Genes: Sfla_3227 or Sfla_3241 or Sfla_0398 or Sfla_2339 or Sfla_3225 or Sfla_3226 or Sfla_3239 or Sfla_3240 or Sfla_4454 or Sfla_4643 or Sfla_4646

18. Isocitrate:NAD+ oxidoreductase (decarboxylating), EC 1.1.1.286, 1.1.1.41
   NAD(+) + isocitrate(3-) <=> NADH(2-) + CO(2) + 2-oxoglutarate  (intracellular)
   Genes: Sfla_0943

19. pyruvate:ferredoxin 2-oxidoreductase (CoA-acetylating), EC 1.2.7.-, 1.2.7.1
   H(+) + CO(2) + reduced ferredoxin + acetyl-CoA(4-) <=> CoA + oxidized ferredoxin + pyruvate  (intracellular)
   Genes: Sfla_0398 or Sfla_2339 or Sfla_3225 or Sfla_3226 or Sfla_3227 or Sfla_3239 or Sfla_3240 or Sfla_3241 or Sfla_4454 or Sfla_4643 or Sfla_4646

20. Pyruvate:carbon-dioxide ligase (ADP-forming), EC 6.4.1.1
   pyruvate + ATP + bicarbonate <=> H(+) + oxaloacetate + ADP + phosphate  (intracellular)

21. acetyl-CoA:oxaloacetate C-acetyltransferase (thioester-hydrolysing), EC 2.3.3.1, 2.3.3.3, 4.1.3.7
   H2O + acetyl-CoA(4-) + oxaloacetate <=> H(+) + CoA + citrate  (intracellular)
   Genes: Sfla_1527 or Sfla_1528 or Sfla_2673 or Sfla_4177 or Sfla_0907 or Sfla_4794 or MetaCyc_GI5Y_1532_MONOMER or MetaCyc_GI5Y_2694_MONOMER or MetaCyc_GI5Y_4240_MONOMER

22. citrate hydro-lyase (cis-aconitate-forming), EC 4.2.1.3, 4.2.1.4
   H2O + cis-aconitate(3-) <=> citrate  (intracellular)
   Genes: Sfla_1251 or MetaCyc_GI5Y_1256_MONOMER

23. acetyl-CoA:oxaloacetate C-acetyltransferase [(pro-S)-carboxymethyl-forming, ADP-phosphorylating], EC 2.3.3.8, 4.1.3.6
   CoA + citrate + ATP <=> acetyl-CoA(4-) + oxaloacetate + ADP + phosphate  (intracellular)
   Genes: Sfla_1527 or Sfla_1528 or Sfla_2673 or Sfla_4177 or Sfla_0907 or Sfla_4794

24. ATP:oxaloacetate carboxy-lyase (transphosphorylating;phosphoenolpyruvate-forming), EC 4.1.1.49
   CO(2) + ADP + phosphoenolpyruvate <=> ATP + oxaloacetate  (intracellular)
   Genes: Sfla_2284 or Sfla_3770 or MetaCyc_GI5Y_3821_MONOMER

25. Isocitrate:NADP+ oxidoreductase, EC 1.1.1.42
   H(+) + oxalatosuccinate(3-) + NADPH <=> NADP(+) + isocitrate(3-)  (intracellular)
   Genes: Sfla_0943

26. isocitrate hydro-lyase (cis-aconitate-forming), EC 4.2.1.3
   H2O + cis-aconitate(3-) <=> isocitrate(3-)  (intracellular)
   Genes: Sfla_1251